Organism: Oleiagrimonas soli. Proteins placed by automatic annotation (unreviewed entries).

Member: dTDP-4-dehydrorhamnose 3,5-epimerase (EC 5.1.3.13). Genes: LF63_0103120 (A0A099CWY4)
  dTDP-4-dehydro-6-deoxy-alpha-D-glucose = dTDP-4-dehydro-beta-L-rhamnose [RHEA:16969]
Member: dTDP-4-dehydrorhamnose reductase (EC 1.1.1.133). Genes: LF63_0103115 (A0A099CY17)
  dTDP-beta-L-rhamnose + NADP(+) = dTDP-4-dehydro-beta-L-rhamnose + NADPH + H(+) [RHEA:21796]

Pathway: dTDP-L-rhamnose biosynthesis (carbohydrate biosynthesis) in Oleiagrimonas soli.
